Taurine and hypotaurine metabolism - Paracoccus sanguinis
KEGG pathway psan00430
Organism: Paracoccus sanguinis (Prokaryotes > Bacteria > Alphaproteobacteria > Paracoccus)
Projected from a reference pathway through KEGG orthologs, so not all of it need apply to this organism.
Class: Metabolism > Metabolism of other amino acids

## Phosphate acetyltransferase-acetate kinase pathway, acetyl-CoA => acetate (module M00579, complete in this genome)
1) Acetyl-CoA <=> Acetyl phosphate. Acetyl-CoA + Orthophosphate <=> CoA + Acetyl phosphate (R00230, EC 2.3.1.8). Catalysed by phosphate acetyltransferase: HGN31_15295.
2) Acetyl phosphate <=> Acetate. ATP + Acetate <=> ADP + Acetyl phosphate (R00315, EC 2.7.2.1). Catalysed by acetate kinase: HGN31_15300.

## Further reactions
* L-Alanine <=> Pyruvate. L-Alanine + NAD+ + H2O <=> Pyruvate + Ammonia + NADH + H+ (R00396, EC 1.4.1.1). Catalysed by alanine dehydrogenase: ald (HGN31_08595).

## Modules complete in this genome
* Phosphate acetyltransferase-acetate kinase pathway, acetyl-CoA => acetate (M00579)
